# Lipid metabolism > lipid trafficking > endoplasmic reticulum-plasma membrane lipid transfer > lipid transfer protein (ORP3a)

Organism: Vaccinium macrocarpon
Source: MapMan bin assignment (PLAZA 5.0)

Genes assigned to this bin (3):
- vmacro20164
- vmacro08648
- vmacro03060

Identifier: 5.8.1.1
Parent bin: Lipid metabolism > lipid trafficking > endoplasmic reticulum-plasma membrane lipid transfer
